Pathway: Arginine biosynthesis - Pistacia vera (pistachio)
KEGG pathway pvy00220
Organism: Pistacia vera (pistachio) (Eukaryotes > Plants > Eudicots > Sumac family)
Derived from the reference map by orthology, which does not show that the pathway is active here.
Class: Metabolism > Amino acid metabolism

Ornithine biosynthesis, glutamate => ornithine (module M00028, complete in this genome):
Step 1: L-Glutamate => N-Acetyl-L-glutamate. Acetyl-CoA + L-Glutamate <=> CoA + N-Acetyl-L-glutamate (R00259, EC 2.3.1.1). Catalysed by glutamate N-acetyltransferase / amino-acid N-acetyltransferase: 116118003; amino-acid N-acetyltransferase: 116131427.
Step 2: N-Acetyl-L-glutamate => N-Acetyl-L-glutamate 5-phosphate. ATP + N-Acetyl-L-glutamate <=> ADP + N-Acetyl-L-glutamate 5-phosphate (R02649, EC 2.7.2.8). Catalysed by acetylglutamate kinase: 116138884.
Step 3: N-Acetyl-L-glutamate 5-phosphate => N-Acetyl-L-glutamate 5-semialdehyde. N-Acetyl-L-glutamate 5-semialdehyde + Orthophosphate + NADP+ <=> N-Acetyl-L-glutamate 5-phosphate + NADPH + H+ (R03443, EC 1.2.1.38). Catalysed by N-acetyl-gamma-glutamyl-phosphate reductase: 116107294.
Step 4: N-Acetyl-L-glutamate 5-semialdehyde => N-Acetylornithine. N-Acetylornithine + 2-Oxoglutarate <=> N-Acetyl-L-glutamate 5-semialdehyde + L-Glutamate (R02283, EC 2.6.1.11). Catalysed by acetylornithine aminotransferase: 116133519, 116146648.
Step 5: N-Acetylornithine => L-Ornithine. N-Acetylornithine + H2O <=> Acetate + L-Ornithine (R00669, EC 3.5.1.14, 3.5.1.16). Catalysed by acetylornithine deacetylase: 116142373; aminoacylase: 116110645, 116119343, 116132915. Alternatively: N-Acetylornithine + L-Glutamate <=> L-Ornithine + N-Acetyl-L-glutamate (R02282, EC 2.3.1.35). Catalysed by glutamate N-acetyltransferase / amino-acid N-acetyltransferase: 116118003.

Arginine biosynthesis, ornithine => arginine (module M00844, complete in this genome):
Step 1: Carbamoyl phosphate + L-Ornithine => L-Citrulline. Carbamoyl phosphate + L-Ornithine <=> Orthophosphate + L-Citrulline (R01398, EC 2.1.3.3). Catalysed by ornithine carbamoyltransferase: 116119421.
Step 2: L-Citrulline + L-Aspartate => N-(L-Arginino)succinate. ATP + L-Citrulline + L-Aspartate <=> AMP + Diphosphate + N-(L-Arginino)succinate (R01954, EC 6.3.4.5). Catalysed by argininosuccinate synthase: 116111488, 116120800.
Step 3: N-(L-Arginino)succinate => L-Arginine + Fumarate. N-(L-Arginino)succinate <=> Fumarate + L-Arginine (R01086, EC 4.3.2.1). Catalysed by argininosuccinate lyase: 116106367.

Ornithine-ammonia cycle (module M00978, partly present):
Step 1: Ammonia => L-Glutamine. ATP + L-Glutamate + Ammonia <=> ADP + Orthophosphate + L-Glutamine (R00253, EC 6.3.1.2). Catalysed by glutamine synthetase: 116106872, 116113700, 116120074, 116124802, 116130797.
Step 2: L-Glutamine => Carbamoyl phosphate. 2 ATP + L-Glutamine + HCO3- + H2O <=> 2 ADP + Orthophosphate + L-Glutamate + Carbamoyl phosphate (R00575, EC 6.3.5.5). Catalysed by carbamoyl-phosphate synthase large subunit: 116139188, 116139189.
Step 3: Carbamoyl phosphate => L-Citrulline. Reaction R01398 (116119421), as in step 1 of module M00844.
Step 4: L-Citrulline => N-(L-Arginino)succinate. Reaction R01954 (116111488, 116120800), as in step 2 of module M00844.
Step 5: N-(L-Arginino)succinate => L-Arginine. Reaction R01086 (116106367), as in step 3 of module M00844.
Step 6: L-Arginine => CO2 + Ammonia. Reaction R13308. No gene is listed for this step.

Further reactions:
  N-Acetyl-L-citrulline => L-Citrulline. N-Acetyl-L-citrulline + H2O <=> Acetate + L-Citrulline (R09107, EC 3.5.1.16). Catalysed by acetylornithine deacetylase: 116142373.
  L-Arginine => L-Ornithine + Urea. L-Arginine + H2O <=> L-Ornithine + Urea (R00551, EC 3.5.3.1). Catalysed by arginase: 116128080.
  L-Glutamate <=> Ammonia. L-Glutamate + NAD+ + H2O <=> 2-Oxoglutarate + Ammonia + NADH + H+ (R00243, EC 1.4.1.3). Catalysed by glutamate dehydrogenase (NAD(P)+): 116117577, 116123088, 116128398, 116133122.
  L-Glutamate <=> Ammonia. L-Glutamate + NADP+ + H2O <=> 2-Oxoglutarate + Ammonia + NADPH + H+ (R00248, EC 1.4.1.3, 1.4.1.4). Catalysed by glutamate dehydrogenase (NAD(P)+): 116117577, 116123088, 116128398, 116133122; glutamate dehydrogenase (NADP+): 116115792.
  L-Arginine <=> L-Citrulline. 2 L-Arginine + 4 Oxygen + 3 NADPH + 3 H+ <=> 2 Nitric oxide + 2 L-Citrulline + 3 NADP+ + 4 H2O (R00557, EC 1.14.13.39). Catalysed by nitric oxide-associated protein 1, plant: 116126567.
  L-Glutamine => Ammonia. L-Glutamine + H2O <=> L-Glutamate + Ammonia (R00256, EC 6.3.5.5). Catalysed by carbamoyl-phosphate synthase large subunit: 116139188, 116139189.
  Urea => Ammonia + HCO3-. Urea + 2 H2O <=> HCO3- + 2 Ammonia (R13420, EC 3.5.1.5). Catalysed by urease: 116126432.
  2-Oxoglutarate => L-Glutamate. L-Alanine + 2-Oxoglutarate <=> Pyruvate + L-Glutamate (R00258, EC 2.6.1.2). Catalysed by alanine transaminase: 116132665, 116132711; glutamate--glyoxylate aminotransferase: 116118556.
  2-Oxoglutarate => L-Glutamate. L-Aspartate + 2-Oxoglutarate <=> Oxaloacetate + L-Glutamate (R00355, EC 2.6.1.1). Catalysed by aspartate aminotransferase, chloroplastic: 116138028; aspartate aminotransferase, cytoplasmic: 116116785, 116141103, 116141118; aspartate aminotransferase, mitochondrial: 116122924, 116132266.

Modules complete in this genome:
  Ornithine biosynthesis, glutamate => ornithine (M00028)
  Arginine biosynthesis, ornithine => arginine (M00844)
